Organism: Peptostreptococcus anaerobius 653-L. Proteins placed by automatic annotation (unreviewed entries).

Sub-pathway: 2-amino-4-hydroxy-6-hydroxymethyl-7,8-dihydropteridine diphosphate from 7,8-dihydroneopterin triphosphate
Step 4 of 4: 2-amino-4-hydroxy-6-hydroxymethyldihydropteridine diphosphokinase (EC 2.7.6.3); dihydroneopterin aldolase (EC 4.1.2.25). Genes: folK (HMPREF0631_1034, D3MT14)
  6-hydroxymethyl-7,8-dihydropterin + ATP = (7,8-dihydropterin-6-yl)methyl diphosphate + AMP + H(+) [RHEA:11412]
  7,8-dihydroneopterin = 6-hydroxymethyl-7,8-dihydropterin + glycolaldehyde [RHEA:10540]

Sub-pathway: 7,8-dihydrofolate from 2-amino-4-hydroxy-6-hydroxymethyl-7,8-dihydropteridine diphosphate and 4-aminobenzoate
Step 1 of 2: dihydropteroate synthase (EC 2.5.1.15). Genes: folP (HMPREF0631_1035, D3MT15)
  (7,8-dihydropterin-6-yl)methyl diphosphate + 4-aminobenzoate = 7,8-dihydropteroate + diphosphate [RHEA:19949]

Not placed at a step:
Other members. Genes: folA (HMPREF0631_1884, D3MS19)

Pathway: tetrahydrofolate biosynthesis (cofactor biosynthesis) in Peptostreptococcus anaerobius 653-L.
